Cyanoamino acid metabolism - Mycolicibacterium hassiacum
KEGG pathway mhas00460
Organism: Mycolicibacterium hassiacum (Prokaryotes > Bacteria > Actinomycetota > Mycolicibacterium)
The steps and any description are KEGG's general ones. This genome's genes are matched to them by orthology.
Class: Metabolism > Metabolism of other amino acids

## Reactions
* L-Asparagine => L-Aspartate. L-Asparagine + H2O <=> L-Aspartate + Ammonia (R00485, EC 3.5.1.1). Catalysed by L-asparaginase: ansA (MHAS_02093).
* 3-Cyano-L-alanine => gamma-Glutamyl-beta-cyanoalanine. 3-Cyano-L-alanine + L-Glutamate <=> gamma-Glutamyl-beta-cyanoalanine + H2O (R03970, EC 2.3.2.2). Catalysed by gamma-glutamyltranspeptidase / glutathione hydrolase: ywrD (MHAS_04753).
* 3-Aminopropiononitrile => gamma-Glutamyl-beta-aminopropiononitrile. 3-Aminopropiononitrile + L-Glutamate <=> gamma-Glutamyl-beta-aminopropiononitrile + H2O (R03971, EC 2.3.2.2). Catalysed by gamma-glutamyltranspeptidase / glutathione hydrolase: ywrD.
* Glycine <=> L-Serine. 5,10-Methylenetetrahydrofolate + Glycine + H2O <=> Tetrahydrofolate + L-Serine (R00945, EC 2.1.2.1). Catalysed by glycine hydroxymethyltransferase: glyA (MHAS_03228).
